# Monobactam biosynthesis - Pseudomonas protegens Pf-5
KEGG pathway pfl00261
Organism: Pseudomonas protegens Pf-5 (Prokaryotes > Bacteria > other Gammaproteobacteria > Pseudomonas)
Derived from the reference map by orthology, which does not show that the pathway is active here.
Class: Metabolism > Biosynthesis of other secondary metabolites

Monobactams are beta-lactam antibiotics containing a monocyclic beta-lactam nucleus, which is structurally different from penicillin and cephalosporin core structures with another fused ring. This diagram shows biosynthesis of nocardicin A, a naturally occurring monobactam, via the pentapeptide formed by condensation of L-4-hydroxyphenylglycine (L-pHPG), L-arginine and L-serine. Other naturally occurring monobactams are also shown but the biosynthetic pathway is not yet fully characterized. Sulfazecin and other 3-aminomonobactamic acid derivatives are derived from serine or threonine, and tabtoxinine-beta-lactam is a phytotoxin. Aztreonam, a synthetic monobactam originally isolated as SQ 26,180 from Chromobacterium violaceum, is the first clinically used monobactam.

Reactions:
- L-4-Hydroxyphenylglycine + L-Arginine + L-Serine => Nocardicin G. 5 ATP + 3 L-4-Hydroxyphenylglycine + L-Arginine + L-Serine + H2O <=> 5 AMP + 5 Diphosphate + Nocardicin G + L-4-Hydroxyphenylglycyl-L-arginine (R10880). Catalysed by MbtH protein: PFL_4178.
- L-Aspartate => 4-Phospho-L-aspartate. ATP + L-Aspartate <=> ADP + 4-Phospho-L-aspartate (R00480, EC 2.7.2.4). Catalysed by aspartate kinase: lysC (PFL_4505).
- Sulfate => Adenylyl sulfate. ATP + Sulfate <=> Diphosphate + Adenylyl sulfate (R00529, EC 2.7.7.4). Catalysed by bifunctional enzyme CysN/CysC: cysN (PFL_0936), cysNC (PFL_5482); sulfate adenylyltransferase subunit 2: cysD (PFL_5480), cysD (PFL_0935).
- Pyruvate + L-Aspartate 4-semialdehyde => (2S,4S)-4-Hydroxy-2,3,4,5-tetrahydrodipicolinate. L-Aspartate 4-semialdehyde + Pyruvate <=> (2S,4S)-4-Hydroxy-2,3,4,5-tetrahydrodipicolinate + H2O (R10147, EC 4.3.3.7). Catalysed by 4-hydroxy-tetrahydrodipicolinate synthase: PFL_1395, dapA_2 (PFL_3321), dapA_1 (PFL_1457).
- (2S,4S)-4-Hydroxy-2,3,4,5-tetrahydrodipicolinate => 2,3,4,5-Tetrahydrodipicolinate. 2,3,4,5-Tetrahydrodipicolinate + NAD+ + H2O <=> (2S,4S)-4-Hydroxy-2,3,4,5-tetrahydrodipicolinate + NADH + H+ (R04198, EC 1.17.1.8). Catalysed by 4-hydroxy-tetrahydrodipicolinate reductase: dapB (PFL_0829).
- (2S,4S)-4-Hydroxy-2,3,4,5-tetrahydrodipicolinate => 2,3,4,5-Tetrahydrodipicolinate. 2,3,4,5-Tetrahydrodipicolinate + NADP+ + H2O <=> (2S,4S)-4-Hydroxy-2,3,4,5-tetrahydrodipicolinate + NADPH + H+ (R04199, EC 1.17.1.8). Catalysed by 4-hydroxy-tetrahydrodipicolinate reductase: dapB.
- Tabtoxinine-beta-lactam => N1-Acetyl-tabtoxinine-beta-lactam. Acetyl-CoA + Tabtoxinine-beta-lactam <=> CoA + N1-Acetyl-tabtoxinine-beta-lactam (R10893, EC 2.3.1.-). Catalysed by acetyltransferase: ttr (PFL_0633).

Other genes on the map:
- asd (PFL_2067): aspartate-semialdehyde dehydrogenase [K00133; EC 1.2.1.11]
